Glycerol degradation via glycerol kinase pathway in Fictibacillus arsenicus

Class: Polyol metabolism. Proteins placed by automatic annotation (unreviewed entries).

Sub-pathway: sn-glycerol 3-phosphate from glycerol
Step 1 of 1: glycerol kinase (EC 2.7.1.30). Genes: glpK (ABE41_019050, A0A1B1Z9J2)
  glycerol + ATP = sn-glycerol 3-phosphate + ADP + H(+) [RHEA:21644]

Sub-pathway: glycerone phosphate from sn-glycerol 3-phosphate (anaerobic route)
Step 1 of 1: glycerol-3-phosphate dehydrogenase (EC 1.1.5.3). Genes: ABE41_019045 (A0A1B1Z9K6)
  a quinone + sn-glycerol 3-phosphate = dihydroxyacetone phosphate + a quinol [RHEA:18977]
